Pathway: Biofilm formation - Pseudomonas aeruginosa - Pseudomonas rhodesiae
KEGG pathway prx02025
Organism: Pseudomonas rhodesiae (Prokaryotes > Bacteria > other Gammaproteobacteria > Pseudomonas)
Derived from the reference map by orthology, which does not show that the pathway is active here.
Class: Cellular Processes > Cellular community - prokaryotes

[Interactions and regulation (reference wiring, genes placed by orthology)]
- The complex of HRH33_25315 [chpC] + HRH33_25330 [pilI] + HRH33_25325 [pilJ] + HRH33_25320 [chpA] activates HRH33_25335 [pilH] and HRH33_25340 [pilG] by phosphorylation.
- crp/HRH33_08295 [crp]/HRH33_01920 [crp] represses expression of HRH33_19295 [flrA].
- HRH33_09555 [sagS] activates HRH33_19240 [hptB] by phosphorylation.
- HRH33_19240 [hptB] activates HRH33_19245 [hsbR] by phosphorylation.
- HRH33_19245 [hsbR] inhibits HRH33_19250 [hsbA] by phosphorylation.
- HRH33_19250 [hsbA] inhibits flgM.
- flgM inhibits HRH33_19165 [fliA].
- HRH33_09965 [two-component system, sensor histidine kinase] activates HRH33_19240 [hptB] by phosphorylation.
- HRH33_17480 [two-component system, sensor histidine kinase] activates HRH33_19240 [hptB] by phosphorylation.
- HRH33_23520 [ladS] activates HRH33_16505 [barA].
- HRH33_16505 [barA] activates uvrY/HRH33_17440 [uvrY] by phosphorylation.
- csrA represses expression of tagF group (tagF, tssM, tssK, tagH, tssA, tssB, tssC, tssG, tssH, HRH33_00245 [ppkA], HRH33_15385 [stp1], HRH33_00250 [stp1], HRH33_13610 [hcp], HRH33_14760 [hcp], HRH33_15455 [hcp], HRH33_00300 [hcp]) and HRH33_10525 [pslA] group (HRH33_10525 [pslA], HRH33_05750 [algA], HRH33_10520 [algA], HRH33_10515 [pslC], HRH33_10510 [pslD], HRH33_10505 [pslE], HRH33_10500 [pslF], HRH33_10495 [pslG], HRH33_10490 [pslH], HRH33_10485 [pslI], HRH33_10480 [pslJ], HRH33_10475 [pslK], HRH33_10470 [pslL]).
- The complex of HRH33_06910 [wspA] + HRH33_06915 [wspB]/HRH33_06925 [wspD] + HRH33_06930 [wspE] activates HRH33_06940 [wspR] and HRH33_06935 [wspF] by phosphorylation.
- HRH33_06935 [wspF] inhibits HRH33_06910 [wspA].
- HRH33_03900 [retS] inhibits HRH33_16505 [barA].
- 3',5'-Cyclic diGMP activates HRH33_05795 [alg44].
- 3',5'-Cyclic diGMP inhibits HRH33_19295 [flrA].
- HRH33_19295 [flrA] represses expression of HRH33_10525 [pslA] group.

[Genes]
- HRH33_25325: type IV pili methyl-accepting chemotaxis transducer N-terminal domain-containing protein [K02660]
- HRH33_25330: purine-binding chemotaxis protein CheW [K02659]
- HRH33_25320: Hpt domain-containing protein [K06596]
- HRH33_25315: chemotaxis protein CheW [K06598]
- HRH33_25335: response regulator [K02658]
- HRH33_25340: response regulator [K02657]
- cpdA (HRH33_03390): 3',5'-cyclic-AMP phosphodiesterase [K03651; EC 3.1.4.53]
- HRH33_08295: cyclic nucleotide-binding domain-containing protein [K10914]
- crp (HRH33_24345): cAMP-activated global transcriptional regulator CRP [K10914]
- HRH33_01920: Crp/Fnr family transcriptional regulator [K10914]
- HRH33_19295: sigma-54-dependent Fis family transcriptional regulator [K10941]
- HRH33_25035: alpha/beta hydrolase [K18100; EC 2.4.1.-]
- HRH33_24370: anthranilate synthase component I [K01657; EC 4.1.3.27]
- HRH33_24365: aminodeoxychorismate/anthranilate synthase component II [K01658; EC 4.1.3.27]
- HRH33_16505: response regulator [K07678; EC 2.7.13.3]
- HRH33_23520: response regulator [K20971]
- HRH33_03900: response regulator [K20972]
- uvrY (HRH33_11020): UvrY/SirA/GacA family response regulator transcription factor [K07689]
- HRH33_17440: response regulator transcription factor [K07689]
- csrA (HRH33_18025): carbon storage regulator CsrA [K03563]
- csrA (HRH33_18715): carbon storage regulator CsrA [K03563]
- csrA (HRH33_20750): carbon storage regulator CsrA [K03563]
- HRH33_09555: response regulator [K20973; EC 2.7.13.3]
- HRH33_09965: response regulator [K20974; EC 2.7.13.3]
- HRH33_17480: PAS domain-containing protein [K20975; EC 2.7.13.3]
- HRH33_19240: Hpt domain-containing protein [K20976]
- HRH33_19245: fused response regulator/phosphatase [K20977]
- HRH33_19250: STAS domain-containing protein [K20978]
- flgM (HRH33_20695): flagellar biosynthesis anti-sigma factor FlgM [K02398]
- HRH33_19165: RNA polymerase sigma factor FliA [K02405]
- HRH33_00245: protein kinase [K11912; EC 2.7.11.1]
- HRH33_15385: serine/threonine-protein phosphatase [K11915; EC 3.1.3.16]
- HRH33_00250: serine/threonine-protein phosphatase [K11915; EC 3.1.3.16]
- tagF (HRH33_00255): type VI secretion system-associated protein TagF [K11890]
- tssM (HRH33_13665): type VI secretion system membrane subunit TssM [K11891]
- tssM (HRH33_15390): type VI secretion system membrane subunit TssM [K11891]
- tssM (HRH33_00260): type VI secretion system membrane subunit TssM [K11891]
- tssK (HRH33_13620): type VI secretion system baseplate subunit TssK [K11893]
- tssK (HRH33_15400): type VI secretion system baseplate subunit TssK [K11893]
- tssK (HRH33_00270): type VI secretion system baseplate subunit TssK [K11893]
- tagH (HRH33_00280): type VI secretion system-associated FHA domain protein TagH [K11913]
- tssA (HRH33_00285): type VI secretion system protein TssA [K11902]
- tssB (HRH33_13650): type VI secretion system contractile sheath small subunit [K11901]
- tssB (HRH33_15445): type VI secretion system contractile sheath small subunit [K11901]
- tssB (HRH33_00290): type VI secretion system contractile sheath small subunit [K11901]
- tssC (HRH33_13645): type VI secretion system contractile sheath large subunit [K11900]
- tssC (HRH33_15440): type VI secretion system contractile sheath large subunit [K11900]
- tssC (HRH33_00295): type VI secretion system contractile sheath large subunit [K11900]
- HRH33_13610: Hcp family type VI secretion system effector [K11903]
- HRH33_14760: type VI secretion system tube protein Hcp [K11903]
- HRH33_15455: Hcp family type VI secretion system effector [K11903]
- HRH33_00300: type VI secretion system tube protein Hcp [K11903]
- tssG (HRH33_13630): type VI secretion system baseplate subunit TssG [K11895]
- tssG (HRH33_15425): type VI secretion system baseplate subunit TssG [K11895]
- tssG (HRH33_00315): type VI secretion system baseplate subunit TssG [K11895]
- tssH (HRH33_15420): type VI secretion system ATPase TssH [K11907]
- tssH (HRH33_00320): type VI secretion system ATPase TssH [K11907]
- HRH33_06910: methyl-accepting chemotaxis protein [K13487]
- HRH33_06930: hybrid sensor histidine kinase/response regulator [K13490]
- HRH33_06915: purine-binding chemotaxis protein CheW [K13488]
- HRH33_06925: purine-binding chemotaxis protein CheW [K13489]
- HRH33_06935: chemotaxis response regulator protein-glutamate methylesterase [K13491; EC 3.1.1.61]
- HRH33_06940: diguanylate cyclase [K11444; EC 2.7.7.65]
- HRH33_22685: diguanylate cyclase [K21021; EC 2.7.7.65]
- HRH33_12580: EAL domain-containing protein [K21023; EC 2.7.7.65]
- HRH33_21220: EAL domain-containing protein [K21024; EC 3.1.4.52]
- HRH33_10525: undecaprenyl-phosphate glucose phosphotransferase [K20997]
- HRH33_05750: mannose-1-phosphate guanylyltransferase/mannose-6-phosphate isomerase [K16011; EC 2.7.7.13, 5.3.1.8]
- HRH33_10520: mannose-1-phosphate guanylyltransferase/mannose-6-phosphate isomerase [K16011; EC 2.7.7.13, 5.3.1.8]
- HRH33_10515: glycosyltransferase family 2 protein [K25205]
- HRH33_10510: polysaccharide export protein [K20987]
- HRH33_10505: lipopolysaccharide biosynthesis protein [K20998]
- HRH33_10500: glycosyltransferase [K20999]
- HRH33_10495: cellulase family glycosylhydrolase [K21000]
- HRH33_10490: glycosyltransferase family 4 protein [K21001]
- HRH33_10485: glycosyltransferase family 4 protein [K21002]
- HRH33_10480: O-antigen ligase domain-containing protein [K21003]
- HRH33_10475: oligosaccharide flippase family protein [K21004]
- HRH33_10470: acyltransferase family protein [K21005]
- HRH33_05795: PilZ domain-containing protein [K19291; EC 2.4.1.33]
